Regulon: BGIOSGA008804 targets
Species: Oryza sativa Indica Group
Database: PlantRegMap
Method: promoter scan with the factor's binding motif, no further support

Genes with the motif in their promoter (283):
BGIOSGA004331, BGIOSGA006975, BGIOSGA008729, BGIOSGA022081, BGIOSGA012043, BGIOSGA016428, BGIOSGA026923, BGIOSGA003570, BGIOSGA007734, BGIOSGA038959, BGIOSGA027727, BGIOSGA039562, BGIOSGA001516, BGIOSGA039901, BGIOSGA011420, BGIOSGA008069, BGIOSGA009705, BGIOSGA022644, BGIOSGA035580, BGIOSGA020647, BGIOSGA015944, BGIOSGA035100, BGIOSGA006641, BGIOSGA040431, BGIOSGA012057,
BGIOSGA025898, BGIOSGA021414, BGIOSGA029805, BGIOSGA031038, BGIOSGA037948, BGIOSGA007997, BGIOSGA023657, BGIOSGA039043, BGIOSGA040264, BGIOSGA028805, BGIOSGA033094, BGIOSGA016665, BGIOSGA031795, BGIOSGA002944, BGIOSGA035315, BGIOSGA021561, BGIOSGA002698, BGIOSGA038385, BGIOSGA012505, BGIOSGA034293, BGIOSGA018935, BGIOSGA031404, BGIOSGA038621, BGIOSGA028281, BGIOSGA001105,
BGIOSGA022096, BGIOSGA001774, BGIOSGA015678, BGIOSGA020959, BGIOSGA020358, BGIOSGA012219, BGIOSGA015724, BGIOSGA035225, BGIOSGA016270, BGIOSGA009871, BGIOSGA039571, BGIOSGA005959, BGIOSGA022963, BGIOSGA023417, BGIOSGA038663, BGIOSGA015019, BGIOSGA038834, BGIOSGA028839, BGIOSGA015687, BGIOSGA039570, BGIOSGA028799, BGIOSGA006970, BGIOSGA038242, BGIOSGA039009, BGIOSGA018290,
BGIOSGA040531, BGIOSGA037242, BGIOSGA037551, BGIOSGA024260, BGIOSGA035620, BGIOSGA034465, BGIOSGA005850, BGIOSGA022334, BGIOSGA040331, BGIOSGA039383, BGIOSGA001991, BGIOSGA032685, BGIOSGA028806, BGIOSGA028357, BGIOSGA007602, BGIOSGA036398, BGIOSGA015095, BGIOSGA038301, BGIOSGA034320, BGIOSGA023139, BGIOSGA004666, BGIOSGA039442, BGIOSGA000260, BGIOSGA007340, BGIOSGA019714,
BGIOSGA012661, BGIOSGA010186, BGIOSGA037947, BGIOSGA038972, BGIOSGA000308, BGIOSGA010135, BGIOSGA039382, BGIOSGA004345, BGIOSGA033721, BGIOSGA023180, BGIOSGA027914, BGIOSGA019222, BGIOSGA021637, BGIOSGA015038, BGIOSGA040230, BGIOSGA035101, BGIOSGA024555, BGIOSGA026421, BGIOSGA011581, BGIOSGA014787, BGIOSGA014368, BGIOSGA012956, BGIOSGA024974, BGIOSGA001895, BGIOSGA007846,
BGIOSGA039217, BGIOSGA030239, BGIOSGA037445, BGIOSGA006965, BGIOSGA039084, BGIOSGA022779, BGIOSGA018936, BGIOSGA033384, BGIOSGA036066, BGIOSGA009026, BGIOSGA003942, BGIOSGA040364, BGIOSGA016051, BGIOSGA008113, BGIOSGA031571, BGIOSGA020671, BGIOSGA023567, BGIOSGA015861, BGIOSGA024626, BGIOSGA014335, BGIOSGA024935, BGIOSGA009194, BGIOSGA039910, BGIOSGA023334, BGIOSGA012664,
BGIOSGA028981, BGIOSGA004587, BGIOSGA015862, BGIOSGA003685, BGIOSGA012044, BGIOSGA019088, BGIOSGA024651, BGIOSGA029368, BGIOSGA008625, BGIOSGA015378, BGIOSGA036206, BGIOSGA026740, BGIOSGA040522, BGIOSGA035859, BGIOSGA014017, BGIOSGA037789, BGIOSGA036399, BGIOSGA022784, BGIOSGA008328, BGIOSGA003411, BGIOSGA035176, BGIOSGA019667, BGIOSGA015682, BGIOSGA022515, BGIOSGA027060,
BGIOSGA038792, BGIOSGA040529, BGIOSGA023679, BGIOSGA030286, BGIOSGA040260, BGIOSGA031885, BGIOSGA032938, BGIOSGA010822, BGIOSGA002403, BGIOSGA040257, BGIOSGA009232, BGIOSGA019099, BGIOSGA007720, BGIOSGA019059, BGIOSGA031828, BGIOSGA039757, BGIOSGA038567, BGIOSGA020170, BGIOSGA025686, BGIOSGA027341, BGIOSGA030513, BGIOSGA015454, BGIOSGA028343, BGIOSGA024167, BGIOSGA009435,
BGIOSGA014361, BGIOSGA016062, BGIOSGA000483, BGIOSGA035408, BGIOSGA000163, BGIOSGA001662, BGIOSGA002931, BGIOSGA004007, BGIOSGA028980, BGIOSGA010185, BGIOSGA034587, BGIOSGA030192, BGIOSGA023233, BGIOSGA007474, BGIOSGA039862, BGIOSGA013305, BGIOSGA023364, BGIOSGA009346, BGIOSGA000605, BGIOSGA020516, BGIOSGA006184, BGIOSGA008743, BGIOSGA011185, BGIOSGA004806, BGIOSGA009991,
BGIOSGA033440, BGIOSGA038185, BGIOSGA008997, BGIOSGA022620, BGIOSGA038183, BGIOSGA024976, BGIOSGA031468, BGIOSGA000378, BGIOSGA019979, BGIOSGA017874, BGIOSGA015476, BGIOSGA039098, BGIOSGA039146, BGIOSGA016911, BGIOSGA012141, BGIOSGA038795, BGIOSGA013666, BGIOSGA020801, BGIOSGA022719, BGIOSGA038276, BGIOSGA040310, BGIOSGA039274, BGIOSGA015172, BGIOSGA005185, BGIOSGA021070,
BGIOSGA002401, BGIOSGA030090, BGIOSGA033191, BGIOSGA004909, BGIOSGA005325, BGIOSGA004920, BGIOSGA008720, BGIOSGA005626, BGIOSGA036069, BGIOSGA027220, BGIOSGA024663, BGIOSGA021747, BGIOSGA013089, BGIOSGA038779, BGIOSGA011462, BGIOSGA021509, BGIOSGA039429, BGIOSGA012581, BGIOSGA013223, BGIOSGA030549, BGIOSGA012443, BGIOSGA008455, BGIOSGA003733, BGIOSGA010061, BGIOSGA016551,
BGIOSGA033538, BGIOSGA028734, BGIOSGA000357, BGIOSGA031983, BGIOSGA020036, BGIOSGA015785, BGIOSGA015171, BGIOSGA011669
